Organism: Aegotheles bennettii. Proteins placed by automatic annotation (unreviewed entries).

Member: 4-hydroxybenzoate polyprenyltransferase (EC 2.5.1.39). Genes: Ubiad1 (AEGBEN_R07214, A0A7K6TRG4)
  all-trans-decaprenyl diphosphate + 4-hydroxybenzoate = 4-hydroxy-3-(all-trans-decaprenyl)benzoate + diphosphate [RHEA:44564]
  menadiol + (2E,6E,10E)-geranylgeranyl diphosphate = menaquinol-4 + diphosphate [RHEA:74083]
Other members. Genes: Coq8a (AEGBEN_R11085, A0A7K6UDE0), Coq9 (AEGBEN_R14046, A0A7K6UPD0)

Pathway: ubiquinone biosynthesis (cofactor biosynthesis) in Aegotheles bennettii.
